autoimmune thyroiditis pathway
Mus musculus, Rat Genome Database Pathway Ontology annotations

Autoimmune thyroid disease (AITD) groups several conditions that are generally relatively mild but that can progress to serious symptoms.

Identifier: PW:0001024
Synonyms: AITD pathway; autoimmune thyroid disease pathway
Parent terms: is a immune system disease pathway
Evidence codes: IEA electronic annotation

Genes annotated directly: IEA from KEGG (66):
- Cd28 (CD28 antigen)
- Cd40 (CD40 antigen)
- Cd40lg (CD40 ligand)
- Cd80 (CD80 antigen)
- Cd86 (CD86 antigen)
- Cga (glycoprotein hormones, alpha subunit)
- Ctla4 (cytotoxic T-lymphocyte-associated protein 4)
- Fas (Fas cell surface death receptor)
- Fasl (Fas ligand)
- Gzmb (granzyme B)
- H2-Aa (histocompatibility 2, class II antigen A, alpha)
- H2-Ab1 (histocompatibility 2, class II antigen A, beta 1)
- H2-D1 (histocompatibility 2, D region locus 1)
- H2-DMa (histocompatibility 2, class II, locus DMa)
- H2-DMb1 (histocompatibility 2, class II, locus Mb1)
- H2-DMb2 (histocompatibility 2, class II, locus Mb2)
- H2-Ea (histocompatibility 2, class II antigen E alpha)
- H2-Eb1 (histocompatibility 2, class II antigen E beta)
- H2-K1 (histocompatibility 2, K1, K region)
- H2-M1 (histocompatibility 2, M region locus 1)
- H2-M10.1 (histocompatibility 2, M region locus 10.1)
- H2-M10.2 (histocompatibility 2, M region locus 10.2)
- H2-M10.3 (histocompatibility 2, M region locus 10.3)
- H2-M10.4 (histocompatibility 2, M region locus 10.4)
- H2-M10.5 (histocompatibility 2, M region locus 10.5)
- H2-M10.6 (histocompatibility 2, M region locus 10.6)
- H2-M11 (histocompatibility 2, M region locus 11)
- H2-M2 (histocompatibility 2, M region locus 2)
- H2-M3 (histocompatibility 2, M region locus 3)
- H2-M9 (histocompatibility 2, M region locus 9)
- H2-Oa (histocompatibility 2, O region alpha locus)
- H2-Ob (histocompatibility 2, O region beta locus)
- H2-Q1 (histocompatibility 2, Q region locus 1)
- H2-Q10 (histocompatibility 2, Q region locus 10)
- H2-Q2 (histocompatibility 2, Q region locus 2)
- H2-Q6 (histocompatibility 2, Q region locus 6)
- H2-Q7 (histocompatibility 2, Q region locus 7)
- H2-Q8 (histocompatibility 2, Q region locus 8)
- H2-T10 (histocompatibility 2, T region locus 10)
- H2-T13 (histocompatibility 2, T region locus 13)
- H2-T22 (histocompatibility 2, T region locus 22)
- H2-T23 (histocompatibility 2, T region locus 23)
- H2-T24 (histocompatibility 2, T region locus 24)
- H2-T3 (histocompatibility 2, T region locus 3)
- Ifna1 (interferon alpha 1)
- Ifna11 (interferon alpha 11)
- Ifna12 (interferon alpha 12)
- Ifna13 (interferon alpha 13)
- Ifna14 (interferon alpha 14)
- Ifna15 (interferon alpha 15)
- Ifna2 (interferon alpha 2)
- Ifna4 (interferon alpha 4)
- Ifna5 (interferon alpha 5)
- Ifna6 (interferon alpha 6)
- Ifna7 (interferon alpha 7)
- Ifna9 (interferon alpha 9)
- Ifnab (interferon alpha B)
- Il10 (interleukin 10)
- Il2 (interleukin 2)
- Il4 (interleukin 4)
- Il5 (interleukin 5)
- Prf1 (perforin 1 (pore forming protein))
- Tg (thyroglobulin)
- Tpo (thyroid peroxidase)
- Tshb (thyroid stimulating hormone, beta subunit)
- Tshr (thyroid stimulating hormone receptor)
